Organism: Ignatzschineria ureiclastica. Proteins placed by automatic annotation (unreviewed entries).

Sub-pathway: GMP from XMP (L-Gln route)
Step 1 of 1: GMP synthase (glutamine-hydrolyzing) (EC 6.3.5.2). Genes: guaA (DC083_08375, A0A2U2AD84)
  XMP + L-glutamine + ATP + H2O = GMP + L-glutamate + AMP + diphosphate + 2 H(+) [RHEA:11680]

Not placed at a step:
Other members. Genes: DC083_04365 (A0A2U2AES4)

Pathway: GMP biosynthesis (purine metabolism) in Ignatzschineria ureiclastica.
